Solute transport > channels > chloride anion channel (VCCN)
Arabidopsis thaliana, MapMan bin assignment (PLAZA 5.0)

Identifier: 24.3.8
Parent bin: Solute transport > channels

Genes assigned to this bin (2):
- AT3G61320 (Bestrophin-like protein)
- AT2G45870 (Bestrophin-like protein)
